Circadian rhythm

Organism: Arabidopsis halleri
Source: Plant Reactome R-AHA-8933811; GO: circadian rhythm (GO:0007623)

Inferred computationally, by protein orthology, from the curated rice pathway; names of forms and residue numbers follow that pathway's proteins.

Steps (the source gives no order; links and order are inferred where one step's product is used by another):

Step 1. Expression of PRR95
Outputs: Homologues of PRR95
Location: nucleoplasm
Where:
  Homologues of PRR95 = any of g27591, g09644
Next: step 2

Step 2. Expression of CCA1
Outputs: Homologues of CCA1
Location: nucleoplasm
Positive regulators: CK2 alpha:CK2 beta | PIF3:PHYA
Inhibited by: g19424 | Homologues of PRR95 | Homologues of CHE
Where:
  Homologues of CCA1 = any of g01821, g09640
  CK2 alpha:CK2 beta = complex of Homologues of CK2 beta, g20990
  Homologues of CK2 beta = any of g31923, g05601
  Homologues of CHE = any of g23805, g27736
  PIF3:PHYA = complex of Ghost homologue of PIF3, g28833
Next: step 4, step 3

Step 3. Phosphorylation of CCA1
Reaction: Homologues of CCA1 + ATP -> ADP + phosphorylated Homologues of CCA1
Location: nucleoplasm
Catalyst: CK2 alpha:CK2 beta, protein serine/threonine kinase activity (EC 2.7.11.-)
Next: step 4

Step 4. Expression of PRR1/TOC1
Outputs: g10811
Location: nucleoplasm
Inhibited by: Homologues of CCA1
Next: step 5, step 6

Step 5. Expression of CHE
Outputs: Homologues of CHE
Location: nucleoplasm
Inhibited by: g10811
Next: step 2

Step 6. ubiquitin mediated degradation of TOC1
Inputs: g10811
Location: nucleoplasm
Inhibited by: ZTL:GI
Where:
  ZTL:GI = complex of Homologues of ZTL, Ghost homologue of OsGI
  Homologues of ZTL = any of g16821, g22674

Step 7. conversion of active PHYA into inactive PHYA
Reaction: g28833 (active) -> g28833 (inactive)
Location: cytosol
Next: step 9, step 8

Step 8. conversion of inactive PHYA into active PHYA
Reaction: g28833 (inactive) -> g28833 (active)
Location: cytosol
Next: step 9, step 7

Step 9. translocation of PHYA from cytosol to nucleoplasm
Reaction: g28833 [cytosol] -> g28833 [nucleoplasm]

Step 10. conversion of active PHYB into inactive PHYB
Reaction: Homologues of PrB (active) -> Homologues of PrB (inactive)
Location: cytosol
Positive regulators: Far-red light
Where:
  Homologues of PrB = any of g22663, g23115
  Far-red light = photon
Next: step 12, step 11

Step 11. conversion of inactive PHYB into active PHYB
Reaction: Homologues of PrB (inactive) -> Homologues of PrB (active)
Location: cytosol
Positive regulators: Red light
Where:
  Red light = photon
Next: step 12, step 10

Step 12. translocation of PHYB from cytosol to nucleoplasm
Reaction: Homologues of PrB [cytosol] -> Homologues of PfrB [nucleoplasm]
Where:
  Homologues of PfrB = any of g22663, g23115

Step 13. Activation of CRY
Outputs: CRY
Location: nucleoplasm
Positive regulators: Blue light
Where:
  CRY = any of g27394, g02069
  Blue light = photon
Next: step 14

Step 14. Formation of COP1:SPA1 complex
Reaction: g03186 + Homologues of SPA1 -> COP1:SPA1
Location: nucleoplasm
Inhibited by: CRY
Where:
  Homologues of SPA1 = any of g20644, g09695
  COP1:SPA1 = complex of g03186, Homologues of SPA1
Next: step 15

Step 15. ubiquitin mediated degradation of HY5
Inputs: g10591
Location: nucleoplasm
Inhibited by: COP1:SPA1

Genes (22): g01821, g02069, g03186, g05601, g09640, g09644, g09695, g10591, g10811, g16821, g19424, g20644, g20990, g22663, g22674, g23115, g23805, g27394, g27591, g27736, g28833, g31923